A KEGG organism pathway
Organism: Komagataeibacter sucrofermentans (Prokaryotes > Bacteria > Alphaproteobacteria > Komagataeibacter)
The steps and any description are KEGG's general ones. This genome's genes are matched to them by orthology.

Genes
- htpG (ACM0P6_12380): (GenBank) molecular chaperone HtpG [K04079]
- ACM0P6_00315: tRNA-Met [K14230]
- ACM0P6_04065: tRNA-Met [K14230]
- ACM0P6_07065: tRNA-Met [K14230]
- ACM0P6_09080: tRNA-Met [K14230]
- ACM0P6_10710: tRNA-Ile [K14230]
- ACM0P6_11490: tRNA-Met [K14230]
- ACM0P6_13575: tRNA-Met [K14230]
- dnaK (ACM0P6_09695): (GenBank) molecular chaperone DnaK [K04043]
- groL (ACM0P6_13075): (GenBank) chaperonin GroEL [K04077; EC 5.6.1.7]

This pathway is Integrated stress response (ISR) signaling pathway - Komagataeibacter sucrofermentans.
KEGG pathway ksu04156
Class: Cellular Processes > Cell growth and death
